Lipoprotein biosynthesis (N-acyl transfer) in Candidatus Protofrankia californiensis

Class: Protein modification. Proteins placed by automatic annotation (unreviewed entries).

Member: apolipoprotein N-acyltransferase (EC 2.3.1.269). Genes: lnt (FDG2_3727, A0A1C3P0E4)
  N-terminal S-1,2-diacyl-sn-glyceryl-L-cysteinyl-[lipoprotein] + a glycerophospholipid = N-acyl-S-1,2-diacyl-sn-glyceryl-L-cysteinyl-[lipoprotein] + a 2-acyl-sn-glycero-3-phospholipid + H(+) [RHEA:48228]
